Oxidative Phosphorylation in Paracoccus isoporae DSM 22220
Subsystem of EMBL GEMs Paracoccus isoporae DSM 22220, a genome-scale metabolic model of Paracoccus isoporae DSM 22220. It holds 22 reactions and 25 genes.
The model file names no subsystems; reactions are grouped by the subsystem or pathway that their identifiers have in BiGG, VMH, KEGG or MetaCyc, so a group may be only a fragment of its pathway.

1. Cytochrome oxidase bo3 (ubiquinol-8: 2.5 protons)
   2.5 H+ [cytosol] + 0.5 O2 [cytosol] + Ubiquinol-8 [cytosol] → H2O [cytosol] + Ubiquinone-8 [cytosol] + 2.5 H+ [extracellular space]
   Genes: WP_090520630.1 and WP_090520632.1 and WP_090520633.1 and WP_090520635.1

2. Cytochrome oxidase bo3 (ubiquinol-8: 4 protons) (periplasm)
   4 H+ [cytosol] + 0.5 O2 [cytosol] + Ubiquinol-8 [cytosol] → H2O [cytosol] + Ubiquinone-8 [cytosol] + 4 H+ [periplasm]
   Genes: WP_090520630.1 and WP_090520632.1 and WP_090520633.1 and WP_090520635.1

3. Formate dehydrogenase (quinone-8: 2 protons), EC 1.2.2.1
   Formate [cytosol] + 3 H+ [cytosol] + Ubiquinone-8 [cytosol] → CO2 [cytosol] + Ubiquinol-8 [cytosol] + 2 H+ [extracellular space]
   Genes: WP_090521689.1 and WP_090521691.1 and WP_090521693.1

4. Formate Dehydrogenase (menaquinone-8: 2 protons), EC 1.2.2.1
   Formate [cytosol] + 3 H+ [cytosol] + Menaquinone 8 [cytosol] → CO2 [cytosol] + Menaquinol 8 [cytosol] + 2 H+ [extracellular space]
   Genes: WP_090521689.1 and WP_090521691.1 and WP_090521693.1

5. Formate dehydrogenase (quinone-8) (periplasm)
   2 H+ [cytosol] + Ubiquinone-8 [cytosol] + Formate [periplasm] → Ubiquinol-8 [cytosol] + CO2 [periplasm] + H+ [periplasm]
   Genes: (WP_090521689.1 and WP_090521691.1) or (WP_090521689.1 and WP_090521693.1) or (WP_090521689.1 and WP_090521691.1 and WP_090521693.1)

6. Formate dehydrogenase (quinone-8) (periplasm), EC 1.2.2.1
   2 H+ [cytosol] + Ubiquinone-8 [cytosol] + Formate [periplasm] → CO2 [cytosol] + Ubiquinol-8 [cytosol] + H+ [periplasm]
   Genes: WP_090521689.1 and WP_090521691.1 and WP_090521693.1

7. Formate Dehydrogenase (menaquinone-8) (periplasm)
   2 H+ [cytosol] + Menaquinone 8 [cytosol] + Formate [periplasm] → Menaquinol 8 [cytosol] + CO2 [periplasm] + H+ [periplasm]
   Genes: (WP_090521689.1 and WP_090521691.1) or (WP_090521689.1 and WP_090521691.1 and WP_090521693.1)

8. Formate Dehydrogenase (menaquinone-8) (periplasm), EC 1.2.2.1
   2 H+ [cytosol] + Menaquinone 8 [cytosol] + Formate [periplasm] → CO2 [cytosol] + Menaquinol 8 [cytosol] + H+ [periplasm]
   Genes: WP_090521689.1 and WP_090521691.1 and WP_090521693.1

9. Glycerol-3-phosphate dehydrogenase (ubiquinone-8)
   Glycerol 3-phosphate + Ubiquinone-8 → Dihydroxyacetone phosphate + Ubiquinol-8  (cytosol)
   Genes: WP_090524944.1

10. Glucose dehydrogenase (ubiquinone-8 as acceptor) (periplasm)
   Ubiquinone-8 [cytosol] + D-Glucose [periplasm] + H2O [periplasm] → Ubiquinol-8 [cytosol] + D-Gluconate [periplasm] + H+ [periplasm]
   Genes: WP_090522861.1

11. L-Lactate dehydrogenase (ubiquinone), EC 1.1.2.3
   L-Lactate + Ubiquinone-8 → Pyruvate + Ubiquinol-8  (cytosol)
   Genes: WP_090521188.1 or (WP_090521245.1 and WP_090521247.1 and WP_090521249.1)

12. L-Lactate dehydrogenase (menaquinone), EC 1.1.2.3
   L-Lactate + Menaquinone 8 → Menaquinol 8 + Pyruvate  (cytosol)
   Genes: WP_090521188.1 or (WP_090521245.1 and WP_090521247.1 and WP_090521249.1)

13. NADH dehydrogenase (menaquinone-8 & 0 protons)
   H+ + Menaquinone 8 + NADH → Menaquinol 8 + NAD+  (cytosol)
   Genes: WP_090521532.1

14. NADPH Quinone Reductase (Ubiquinone-8)
   H+ + NADPH + Ubiquinone-8 → NADP+ + Ubiquinol-8  (cytosol)
   Genes: WP_090524738.1

15. NADPH Quinone Reductase (Menaquinone-8)
   H+ + Menaquinone 8 + NADPH → Menaquinol 8 + NADP+  (cytosol)
   Genes: WP_090521532.1

16. NAD transhydrogenase, EC 1.6.1.3
   NAD+ + NADPH → NADH + NADP+  (cytosol)
   Genes: WP_090521542.1 and WP_090521907.1

17. QRr
   H+ + NADPH + Ubiquinone → NADP+ + Ubiquinol  (cytosol)
   Genes: WP_090524374.1

18. NAD(P) transhydrogenase, EC 1.6.1.1
   NADH [cytosol] + NADP+ [cytosol] + 2 H+ [extracellular space] → 2 H+ [cytosol] + NAD+ [cytosol] + NADPH [cytosol]
   Genes: WP_090521542.1 and WP_090521907.1

19. NAD(P) transhydrogenase (periplasm), EC 1.6.1.1
   NADH [cytosol] + NADP+ [cytosol] + 2 H+ [periplasm] → 2 H+ [cytosol] + NAD+ [cytosol] + NADPH [cytosol]
   Genes: WP_090521542.1 and WP_090521907.1

20. Thioredoxin reductase (NADPH), EC 1.8.1.9
   H+ + NADPH + Oxidized thioredoxin → NADP+ + Reduced thioredoxin  (cytosol)
   Genes: WP_090522948.1 or WP_090523961.1 or (WP_090520742.1 and WP_090522948.1)

21. CYO1a
   2 H+ [cytosol] + 2 Ferricytochrome c [cytosol] + Ubiquinol [cytosol] → 2 H+ [extracellular space] + 2 Ferrocytochrome c C42H53FeN8O6S2 [cytosol] + Ubiquinone [cytosol]

22. CYO1b
   0.5 O2 + 2 Ferrocytochrome c C42H53FeN8O6S2 → H2O + 2 Ferricytochrome c  (cytosol)
   Genes: WP_090519886.1 and WP_090520028.1 and WP_090520030.1 and WP_090520035.1

Genes: WP_090519886.1, WP_090520028.1, WP_090520030.1, WP_090520035.1, WP_090520630.1, WP_090520632.1, WP_090520633.1, WP_090520635.1, WP_090521689.1, WP_090521691.1, WP_090521693.1, WP_090524944.1, WP_090522861.1, WP_090521188.1, WP_090521245.1, WP_090521247.1, WP_090521249.1, WP_090521532.1, WP_090524738.1, WP_090521542.1, WP_090521907.1, WP_090524374.1, WP_090522948.1, WP_090523961.1, WP_090520742.1